Tubg1
Organism: Rattus norvegicus (translated from human by orthology)
Evidence: text mining, prediction, high-throughput screens or automatic expansion of pathway diagrams; not curated as such by hand
Identifier: P83888
Protein name: Tubulin gamma-1 chain

Text-mined or predicted regulation:
Tp53 (Cellular tumor antigen p53) represses transcription of Tubg1 [GEREDB; PMID 19799129]
Transcription factors without a cited paper, each regulates transcription of Tubg1: A0A8I5ZMQ8, Egr1, Esr1, Ets1, Fos, Foxp1, Hnf4a, Tfap2c [PAZAR, DoRothEA confidence D]; Myc [RegNetwork, TRED, DoRothEA confidence D]